# Protein export - Caldicellulosiruptor acetigenus 6A
KEGG pathway clc03060
Organism: Caldicellulosiruptor acetigenus 6A (Prokaryotes > Bacteria > other Bacillota > Caldicellulosiruptor)
The steps and any description are KEGG's general ones. This genome's genes are matched to them by orthology.
Class: Genetic Information Processing > Folding, sorting and degradation

Genes
- Calla_1139: preprotein translocase, SecY subunit [K03076]
- Calla_0951: preprotein translocase, SecE subunit [K03073]
- Calla_1883: preprotein translocase, SecG subunit [K03075]
- Calla_1773: protein-export membrane protein SecD [K03072]
- Calla_1772: protein-export membrane protein SecF [K03074]
- Calla_2022: preprotein translocase, YajC subunit [K03210]
- Calla_2485: membrane protein insertase, YidC/Oxa1 family [K03217]
- Calla_1876: Protein translocase subunit secA [K03070; EC 7.4.2.8]
- Calla_1379: signal recognition particle protein [K03106; EC 3.6.5.4]
- ffs (Calla_R0033): SRP RNA; RNA component of signal recognition particle [K01983]
- Calla_0579: signal recognition particle-docking protein FtsY [K03110]
- Calla_1050: signal peptidase I [K03100; EC 3.4.21.89]
- Calla_0751: Lipoprotein signal peptidase [K03101; EC 3.4.23.36]
